Chromatin organisation > post-translational histone modification > histone acetylation > NuA4 histone acetyltransferase complex > Piccolo module
Zoysia japonica ssp. nagirizaki, MapMan bin assignment (PLAZA 5.0)

Identifier: 12.3.1.1.1
Parent bin: Chromatin organisation > post-translational histone modification > histone acetylation > NuA4 histone acetyltransferase complex
Child terms with annotated genes: Chromatin organisation > post-translational histone modification > histone acetylation > NuA4 histone acetyltransferase complex > Piccolo module > component EPL1 (1); Chromatin organisation > post-translational histone modification > histone acetylation > NuA4 histone acetyltransferase complex > Piccolo module > methylation reader component ING1 (2)

Chromatin organisation > post-translational histone modification > histone acetylation > NuA4 histone acetyltransferase complex > Piccolo module > component EPL1 (1):
Zjn_sc00085.1.g01040.1.am.mkhc

Chromatin organisation > post-translational histone modification > histone acetylation > NuA4 histone acetyltransferase complex > Piccolo module > methylation reader component ING1 (2):
Zjn_sc00002.1.g14660.1.sm.mkhc, Zjn_sc00003.1.g12660.1.sm.mkhc
